Cationic antimicrobial peptide (CAMP) resistance - Thauera sp. GDN1
KEGG pathway thag01503
Organism: Thauera sp. GDN1 (Prokaryotes > Bacteria > Betaproteobacteria > Thauera)
Derived from the reference map by orthology, which does not show that the pathway is active here.
Only part of this genome's gene assignments is listed here.
Class: Human Diseases > Drug resistance: antimicrobial

Cationic antimicrobial peptides (CAMPs) play an important role in host defense against microbial infection and are key components of the innate immune response. These are found among all classes of life ranging from prokaryotes to humans. In addition to the natural peptides, thousands of synthetic variants have been produced. CAMPs weaken the integrity of the bacterial inner and outer membranes and subsequently kill bacterial cells. On the other hand, bacteria have developed a number of mechanisms against CAMPs. These resistance mechanisms include decreased affinity to CAMPs by substitution of anionic cell surface constituents with cationic molecules; biosynthesis and crosslinking of cell envelope components; external trapping mechanisms that bind or neutralize the CAMPs by direct secretion of proteins, or the release of CAMPs binding molecules from the host cell surface; membrane efflux pumps; and production of peptidases.

## Interactions and regulation (reference wiring, genes placed by orthology)
Key: -> activation, -| inhibition, => induced expression, =| repressed expression, --- binding, -+- dissociation, ..> indirect effect, -/- lost interaction, ... state change.
acrA --- acrB/bepE_1/bepE_2
the complex of acrA + acrB/bepE_1/bepE_2 --- tolC
lpxA -> KDO2-lipid A

## Genes
lpxA (CKCBHOJB_02038): Acyl-[acyl-carrier-protein]--UDP-N-acetylglucosamine O-acyltransferase [K00677; EC 2.3.1.129]
amiC_1 (CKCBHOJB_01473): N-acetylmuramoyl-L-alanine amidase AmiC [K01448; EC 3.5.1.28]
CKCBHOJB_02153: hypothetical protein [K01448; EC 3.5.1.28]
acrA (CKCBHOJB_00323): Multidrug efflux pump subunit AcrA [K03585]
dsbA (CKCBHOJB_03222): Thiol:disulfide interchange protein DsbA [K03673; EC 1.8.4.15]
eptA (CKCBHOJB_02754): Phosphoethanolamine transferase EptA [K03760; EC 2.7.8.43]
ppiB_2 (CKCBHOJB_01299): Peptidyl-prolyl cis-trans isomerase B [K03767; EC 5.2.1.8]
degP (CKCBHOJB_00078): Periplasmic serine endoprotease DegP [K04771; EC 3.4.21.107]
htrA_1 (CKCBHOJB_01862): Putative serine protease HtrA [K04771; EC 3.4.21.107]
tolC (CKCBHOJB_00739): outer membrane protein [K12340]
acrB (CKCBHOJB_00324): multidrug efflux pump [K18138]
bepE_1 (CKCBHOJB_00954): multidrug efflux pump [K18138]
bepE_2 (CKCBHOJB_02470): multidrug efflux pump [K18138]
